L-cysteine biosynthesis in Acipenser ruthenus

Class: Amino-acid biosynthesis. Proteins placed by automatic annotation (unreviewed entries).

Sub-pathway: L-cysteine from L-homocysteine and L-serine
Step 2 of 2: cystathionine gamma-lyase (EC 4.4.1.1); homocysteine desulfhydrase (EC 4.4.1.2). Genes: EOD39_17892 (A0A444V2A2)
  L,L-cystathionine + H2O = 2-oxobutanoate + L-cysteine + NH4(+) [RHEA:14005]
  L-homocysteine + H2O = 2-oxobutanoate + hydrogen sulfide + NH4(+) + H(+) [RHEA:14501]
  L-cysteine + H2O = hydrogen sulfide + pyruvate + NH4(+) + H(+) [RHEA:24931]
  L-homoserine = 2-oxobutanoate + NH4(+) [RHEA:24923]
  L-selenocystathionine + H2O = L-selenocysteine + 2-oxobutanoate + NH4(+) [RHEA:31151]

Not placed at a step:
Other members. Genes: EOD39_12288 (A0A662YR12)
